Glutathione metabolism in Glonium stellatum

Class: Sulfur metabolism. Proteins placed by automatic annotation (unreviewed entries).

Member: glutathione gamma-glutamate hydrolase (EC 3.4.19.13); gamma-glutamyltransferase (EC 2.3.2.2). Genes: AOQ84DRAFT_392904 (A0A8E2JMD4)
  glutathione + H2O = L-cysteinylglycine + L-glutamate [RHEA:28807]
  an N-terminal (5-L-glutamyl)-[peptide] + an alpha-amino acid = 5-L-glutamyl amino acid + an N-terminal L-alpha-aminoacyl-[peptide] [RHEA:23904]
  an S-substituted glutathione + H2O = an S-substituted L-cysteinylglycine + L-glutamate [RHEA:59468]
